One subsystem of AGORA2 Klebsiella variicola KV321 ZB100000, a genome-scale metabolic model of Klebsiella variicola KV321 ZB100000, version 2.01: 6 reactions and 4 genes.
Reactions are grouped by the subsystem they have in other AGORA2 strains.

reaction | equation | compartment | EC | gene rule | PMID
L-ascorbate 6-phosphate lactonase | L-ascorbate-6-phosphate + H2O → 3-keto-L-gulonate-6-phosphate + H+ | cytoplasm | 3.1.1.- | A4A81_RS11345 | -
galactarate dehydratase | D-Galactarate → 5-Dehydro-4-deoxy-D-glucarate + H2O | cytoplasm | 4.2.1.42 | A4A81_RS06745 | -
5-dehydro-4-deoxyglucarate aldolase | 5-Dehydro-4-deoxy-D-glucarate → 2-Hydroxy-3-oxopropanoate + Pyruvate | cytoplasm | 4.1.2.20 | A4A81_RS06740 | -
2-dehydro-3-deoxyglucarate aldolase (EC 4.1.2.20) | 2-Hydroxy-3-oxopropanoate + Pyruvate ⇌ 2-Dehydro-3-deoxy-D-glucarate | cytoplasm | 4.1.2.20 | A4A81_RS06740 | -
glucarate dehydratase | D-glucarate(2-) → 5-Dehydro-4-deoxy-D-glucarate + H2O | cytoplasm | 4.2.1.40 | A4A81_RS04860 | -
D-glucarate hydro-lyase | D-glucarate(2-) → 2-Dehydro-3-deoxy-D-glucarate + H2O | cytoplasm | 4.2.1.40 | A4A81_RS04860 | -

Subsystem: Ascorbate and aldarate metabolism